Pathway: Ascorbate and aldarate metabolism - Salipiger abyssi
KEGG pathway paby00053
Organism: Salipiger abyssi (Prokaryotes > Bacteria > Alphaproteobacteria > Salipiger)
Projected from a reference pathway through KEGG orthologs, so not all of it need apply to this organism.
Class: Metabolism > Carbohydrate metabolism

UDP-GlcA/GalA biosynthesis, UDP-Glc => UDP-GlcA => UDP-GalA (module M00999, complete in this genome):
1. UDP-glucose => UDP-glucuronate. UDP-glucose + H2O + 2 NAD+ <=> UDP-glucuronate + 2 NADH + 2 H+ (R00286, EC 1.1.1.22). Catalysed by UDPglucose 6-dehydrogenase: Ga0080574_TMP4912.
2. UDP-glucuronate <=> UDP-D-galacturonate (R01385, EC 5.1.3.6). Catalysed by UDP-glucuronate 4-epimerase: Ga0080574_TMP2340.

Further reactions:
L-Gulonate <=> L-Gulono-1,4-lactone. L-Gulono-1,4-lactone + H2O <=> L-Gulonate (R02933, EC 3.1.1.17). Catalysed by gluconolactonase: Ga0080574_TMP463.
D-Glucuronolactone <=> D-Glucarate. D-Glucuronolactone + NAD+ + 2 H2O <=> D-Glucarate + NADH + H+ (R02957, EC 1.2.1.3). Catalysed by aldehyde dehydrogenase (NAD+): Ga0080574_TMP1244, Ga0080574_TMP2900, Ga0080574_TMP2929, Ga0080574_TMP460, Ga0080574_TMP4962, Ga0080574_TMP4994.
2,5-Dioxopentanoate <=> 2-Oxoglutarate. 2,5-Dioxopentanoate + NADP+ + H2O <=> 2-Oxoglutarate + NADPH + H+ (R00264, EC 1.2.1.3). Catalysed by aldehyde dehydrogenase (NAD+): Ga0080574_TMP1244, Ga0080574_TMP2900, Ga0080574_TMP2929, Ga0080574_TMP460, Ga0080574_TMP4962, Ga0080574_TMP4994.

Modules complete in this genome:
UDP-GlcA/GalA biosynthesis, UDP-Glc => UDP-GlcA => UDP-GalA (M00999)
